Protoheme biosynthesis in Exophiala aquamarina CBS 119918

Class: Porphyrin-containing compound metabolism. Proteins placed by automatic annotation (unreviewed entries).

Sub-pathway: protoheme from protoporphyrin-IX
Step 1 of 1: protoporphyrin ferrochelatase (EC 4.98.1.1). Genes: A1O9_02119 (A0A072PMI5)
  heme b + 2 H(+) = protoporphyrin IX + Fe(2+) [RHEA:22584]
